Organism: Chlamydomonas reinhardtii
Source: MapMan bin assignment (PLAZA 5.0)

Oxidase (1):
- CHLRE_03g177600v5 (uncharacterized protein)

MapMan bin: Redox homeostasis > ascorbate-based redox regulation > ascorbate metabolism > L-gulose and D-gluconorate biosynthesis pathways
Identifier: 10.5.6.2
Parent bin: Redox homeostasis > ascorbate-based redox regulation > ascorbate metabolism
Child terms with annotated genes: Redox homeostasis > ascorbate-based redox regulation > ascorbate metabolism > L-gulose and D-gluconorate biosynthesis pathways > L-gulono-1,4-lactone oxidase (GULLO) (1)
